Pathway: Valine, leucine and isoleucine biosynthesis - Apium graveolens (celery)
KEGG pathway agrv00290
Organism: Apium graveolens (celery) (Eukaryotes > Plants > Eudicots > Parsley family)
Derived from the reference map by orthology, which does not show that the pathway is active here.
Only part of this genome's gene assignments is listed here.
Class: Metabolism > Amino acid metabolism

[Valine/isoleucine biosynthesis, pyruvate => valine / 2-oxobutanoate => isoleucine (module M00019, complete in this genome)]
Step 1: Pyruvate => (S)-2-Acetolactate. (S)-2-Acetolactate + CO2 <=> 2 Pyruvate (R00226, EC 2.2.1.6). Catalysed by acetolactate synthase I/III small subunit: 141686017.
Step 2: (S)-2-Acetolactate <=> 3-Hydroxy-3-methyl-2-oxobutanoic acid (R05071, EC 1.1.1.86). Catalysed by ketol-acid reductoisomerase: 141711589.
Step 3: 3-Hydroxy-3-methyl-2-oxobutanoic acid <=> (R)-2,3-Dihydroxy-3-methylbutanoate. (R)-2,3-Dihydroxy-3-methylbutanoate + NADP+ <=> 3-Hydroxy-3-methyl-2-oxobutanoic acid + NADPH + H+ (R04440, EC 1.1.1.86). Catalysed by ketol-acid reductoisomerase: 141711589.
  Alternative to steps 2-3: (S)-2-Acetolactate => (R)-2,3-Dihydroxy-3-methylbutanoate. (R)-2,3-Dihydroxy-3-methylbutanoate + NADP+ <=> (S)-2-Acetolactate + NADPH + H+ (R04439, EC 1.1.1.86). Catalysed by ketol-acid reductoisomerase: 141711589.
Step 4: (R)-2,3-Dihydroxy-3-methylbutanoate => 3-Methyl-2-oxobutanoic acid. (R)-2,3-Dihydroxy-3-methylbutanoate <=> 3-Methyl-2-oxobutanoic acid + H2O (R04441, EC 4.2.1.9). Catalysed by dihydroxy-acid dehydratase: 141724169.
Step 5: 3-Methyl-2-oxobutanoic acid => L-Valine. Reaction R01214.
Step 6: New starting compound: 2-Oxobutanoate => (S)-2-Aceto-2-hydroxybutanoate. Pyruvate + 2-Oxobutanoate <=> (S)-2-Aceto-2-hydroxybutanoate + CO2 (R08648, EC 2.2.1.6). Catalysed by acetolactate synthase I/III small subunit: 141686017.
Step 7: (S)-2-Aceto-2-hydroxybutanoate <=> (R)-3-Hydroxy-3-methyl-2-oxopentanoate (R05069, EC 1.1.1.86). Catalysed by ketol-acid reductoisomerase: 141711589.
Step 8: (R)-3-Hydroxy-3-methyl-2-oxopentanoate <=> (R)-2,3-Dihydroxy-3-methylpentanoate. (R)-2,3-Dihydroxy-3-methylpentanoate + NADP+ <=> (R)-3-Hydroxy-3-methyl-2-oxopentanoate + NADPH + H+ (R05068, EC 1.1.1.86). Catalysed by ketol-acid reductoisomerase: 141711589.
Step 9: (R)-2,3-Dihydroxy-3-methylpentanoate => (S)-3-Methyl-2-oxopentanoic acid. (R)-2,3-Dihydroxy-3-methylpentanoate <=> (S)-3-Methyl-2-oxopentanoic acid + H2O (R05070, EC 4.2.1.9). Catalysed by dihydroxy-acid dehydratase: 141724169.
Step 10: (S)-3-Methyl-2-oxopentanoic acid => L-Isoleucine. Reaction R02199.

[Leucine biosynthesis, 2-oxoisovalerate => 2-oxoisocaproate (module M00432, complete in this genome)]
Step 1: 3-Methyl-2-oxobutanoic acid + Acetyl-CoA => alpha-Isopropylmalate. alpha-Isopropylmalate + CoA <=> Acetyl-CoA + 3-Methyl-2-oxobutanoic acid + H2O (R01213, EC 2.3.3.13). Catalysed by 2-isopropylmalate synthase: 141659563.
Step 2: alpha-Isopropylmalate <=> (2R,3S)-3-Isopropylmalate. alpha-Isopropylmalate <=> 2-Isopropylmaleate + H2O (R03968, EC 4.2.1.33). Catalysed by 3-isopropylmalate/(R)-2-methylmalate dehydratase small subunit: 141666619. Then: (2R,3S)-3-Isopropylmalate <=> 2-Isopropylmaleate + H2O (R04001, EC 4.2.1.33). Catalysed by 3-isopropylmalate/(R)-2-methylmalate dehydratase small subunit: 141666619.
Step 3: (2R,3S)-3-Isopropylmalate => 4-Methyl-2-oxopentanoate. (2R,3S)-3-Isopropylmalate + NAD+ <=> (2S)-2-Isopropyl-3-oxosuccinate + NADH + H+ (R04426, EC 1.1.1.85). Catalysed by 3-isopropylmalate dehydrogenase: 141686632. Then: 4-Methyl-2-oxopentanoate + CO2 <=> (2S)-2-Isopropyl-3-oxosuccinate (R01652). Non-enzymatic.

[Further reactions]
  (R)-2-Methylmalate => 2-Methylmaleate. (R)-2-Methylmalate <=> 2-Methylmaleate + H2O (R03896, EC 4.2.1.35). Catalysed by 3-isopropylmalate/(R)-2-methylmalate dehydratase small subunit: 141666619.
  2-Methylmaleate => D-erythro-3-Methylmalate. 2-Methylmaleate + H2O <=> D-erythro-3-Methylmalate (R03898, EC 4.2.1.35). Catalysed by 3-isopropylmalate/(R)-2-methylmalate dehydratase small subunit: 141666619.
  D-erythro-3-Methylmalate => 2-Oxobutanoate. 2-Oxobutanoate + CO2 + NADH + H+ <=> D-erythro-3-Methylmalate + NAD+ (R00994, EC 1.1.1.85). Catalysed by 3-isopropylmalate dehydrogenase: 141686632.

[Modules complete in this genome]
  Valine/isoleucine biosynthesis, pyruvate => valine / 2-oxobutanoate => isoleucine (M00019)
  Isoleucine biosynthesis, threonine => 2-oxobutanoate => isoleucine (M00570)
  Leucine biosynthesis, 2-oxoisovalerate => 2-oxoisocaproate (M00432)
